Aminoacyl-tRNA synthetases in Changpingibacter yushuensis JY-X040

Genome GCF_014041995.1 (Actinomycetota); 21 of 26 orthologous groups present.

- AlaS, Alanyl-tRNA synthetase (COG0013; EC 6.1.1.7): H2O17_RS06665 (WP_182048980.1, 888 aa)
- ArgS, Arginyl-tRNA synthetase (COG0018; EC 6.1.1.19): H2O17_RS09555 (WP_182049461.1, 558 aa)
- AspS, Aspartyl-tRNA synthetase (COG0173; EC 6.1.1.12): H2O17_RS06690 (WP_182048985.1, 603 aa)
- CysS, Cysteinyl-tRNA synthetase (COG0215; EC 6.1.1.16): H2O17_RS01060 (WP_182049950.1, 475 aa)
- GatA, Asp-tRNAAsn/Glu-tRNAGln amidotransferase A subunit or related amidase (COG0154; EC 6.3.5.7): H2O17_RS01375 (WP_182050000.1, 612 aa), H2O17_RS09145 (WP_182051016.1, 503 aa)
- GatB, Asp-tRNAAsn/Glu-tRNAGln amidotransferase B subunit (COG0064): H2O17_RS09140 (WP_182049391.1, 497 aa)
- GatC, Asp-tRNAAsn/Glu-tRNAGln amidotransferase C subunit (COG0721): H2O17_RS09150 (WP_182049392.1, 98 aa)
- GRS1, Glycyl-tRNA synthetase (COG0423; EC 6.1.1.14): H2O17_RS07740 (WP_182049165.1, 465 aa)
- HisS, Histidyl-tRNA synthetase (COG0124; EC 6.1.1.21): H2O17_RS06785 (WP_182049004.1, 438 aa)
- IleS, Isoleucyl-tRNA synthetase (COG0060; EC 6.1.1.5): H2O17_RS08335 (WP_182049267.1, 1085 aa)
- LeuS, Leucyl-tRNA synthetase (COG0495; EC 6.1.1.4): H2O17_RS05345 (WP_182050772.1, 977 aa)
- LysU, Lysyl-tRNA synthetase (class II) (COG1190; EC 6.1.1.6): H2O17_RS09895 (WP_182049519.1, 508 aa)
- MetG, Methionyl-tRNA synthetase (COG0143; EC 6.1.1.10): H2O17_RS01680 (WP_182050051.1, 603 aa)
- PheS, Phenylalanyl-tRNA synthetase alpha subunit (COG0016; EC 6.1.1.20): H2O17_RS06730 (WP_182048993.1, 364 aa)
- PheT, Phenylalanyl-tRNA synthetase beta subunit (COG0072; EC 6.1.1.20): H2O17_RS06725 (WP_182048992.1, 856 aa)
- ProS, Prolyl-tRNA synthetase (COG0442; EC 6.1.1.15): H2O17_RS08130 (WP_182050996.1, 591 aa)
- SerS, Seryl-tRNA synthetase (COG0172; EC 6.1.1.11): H2O17_RS00605 (WP_182049877.1, 423 aa)
- TrpS, Tryptophanyl-tRNA synthetase (COG0180; EC 6.1.1.2): H2O17_RS09360 (WP_182049426.1, 368 aa)
- TyrS, Tyrosyl-tRNA synthetase (COG0162; EC 6.1.1.1): H2O17_RS05650 (WP_182050824.1, 419 aa)
- ThrS, Threonyl-tRNA synthetase (COG0441; EC 6.1.1.3): H2O17_RS06915 (WP_182049029.1, 682 aa)
- ValS, Valyl-tRNA synthetase (COG0525; EC 6.1.1.9): H2O17_RS08380 (WP_182049275.1, 881 aa)
Not found in this genome: AsnS (COG0017), GlyS (COG0751), GlyQ (COG0752), LysS (COG1384), SepRS (COG2024)
